A KEGG organism pathway
Organism: Lignipirellula cremea (Prokaryotes > Bacteria > Planctomycetota > Lignipirellula)
Projected from a reference pathway through KEGG orthologs, so not all of it need apply to this organism.

Reaction sequence 1 (genes listed for only part of it):
Step 1: Acetyl-CoA + Oxaloacetate <=> Citrate. Citrate + CoA <=> Acetyl-CoA + H2O + Oxaloacetate (R00351, EC 2.3.3.1, 2.3.3.5). Catalysed by citrate synthase: gltA2 (Pla8534_32730); 2-methylcitrate synthase: citZ (Pla8534_27200).
Step 2: Citrate <=> cis-Aconitate. Citrate <=> cis-Aconitate + H2O (R01325, EC 4.2.1.3). Catalysed by aconitate hydratase A / 2-methylisocitrate dehydratase: acn (Pla8534_58380).
Step 3: cis-Aconitate <=> Isocitrate. Isocitrate <=> cis-Aconitate + H2O (R01900, EC 4.2.1.3). Catalysed by aconitate hydratase A / 2-methylisocitrate dehydratase: acn.
Step 4: Isocitrate => Glyoxylate. Reaction R00479. No gene is listed for this step.
Step 5: Acetyl-CoA + Glyoxylate => (S)-Malate. Reaction R00472 or R00473 then R10612. No gene is listed for this step.
Step 6: (S)-Malate <=> Oxaloacetate. (S)-Malate + NAD+ <=> Oxaloacetate + NADH + H+ (R00342, EC 1.1.1.37). Catalysed by malate dehydrogenase: mdh (Pla8534_31190).

Further reactions:
* Acetyl-CoA => Acetoacetyl-CoA. 2 Acetyl-CoA <=> CoA + Acetoacetyl-CoA (R00238, EC 2.3.1.9). Catalysed by acetyl-CoA C-acetyltransferase: thlA (Pla8534_10010).
* Glycolate + Oxygen <=> Glyoxylate + Hydrogen peroxide (R00475, EC 1.1.3.15). Catalysed by glycolate dehydrogenase FAD-linked subunit: Pla8534_41900; glycolate dehydrogenase FAD-binding subunit: Pla8534_20800; glycolate dehydrogenase iron-sulfur subunit: lutA_2 (Pla8534_54740).
* Hydrogen peroxide => Oxygen. 2 Hydrogen peroxide <=> Oxygen + 2 H2O (R00009, EC 1.11.1.6). Catalysed by catalase: katE (Pla8534_47510).
* Glyoxylate + L-Glutamate => 2-Oxoglutarate + Glycine. Glycine + 2-Oxoglutarate <=> Glyoxylate + L-Glutamate (R00372, EC 2.6.1.44, 2.6.1.-). Catalysed by alanine-glyoxylate transaminase / (R)-3-amino-2-methylpropionate-pyruvate transaminase: davT (Pla8534_41840); alanine-glyoxylate transaminase / serine-glyoxylate transaminase / serine-pyruvate transaminase: pucG (Pla8534_60110); 2-aminoadipate transaminase: lysN (Pla8534_69790).
* Glyoxylate => Glycine. L-Alanine + Glyoxylate <=> Pyruvate + Glycine (R00369, EC 2.6.1.44, 2.6.1.-). Catalysed by alanine-glyoxylate transaminase / (R)-3-amino-2-methylpropionate-pyruvate transaminase: davT; alanine-glyoxylate transaminase / serine-glyoxylate transaminase / serine-pyruvate transaminase: pucG; 2-aminoadipate transaminase: lysN.
* Glycine => L-Serine. 5,10-Methylenetetrahydrofolate + Glycine + H2O <=> Tetrahydrofolate + L-Serine (R00945, EC 2.1.2.1). Catalysed by glycine hydroxymethyltransferase: glyA (Pla8534_47970).
* L-Serine + Glyoxylate <=> Hydroxypyruvate + Glycine (R00588, EC 2.6.1.45). Catalysed by alanine-glyoxylate transaminase / serine-glyoxylate transaminase / serine-pyruvate transaminase: pucG.
* Hydroxypyruvate => D-Glycerate. D-Glycerate + NAD+ <=> Hydroxypyruvate + NADH + H+ (R01388, EC 1.1.1.26). Catalysed by glyoxylate reductase: ghrB_1 (Pla8534_31530), ghrB_2 (Pla8534_42580).
* Glycine => Ammonia. Glycine + Tetrahydrofolate + NAD+ <=> 5,10-Methylenetetrahydrofolate + Ammonia + CO2 + NADH + H+ (R01221, EC 1.4.1.27). Catalysed by glycine cleavage system P protein (glycine dehydrogenase) subunit 1: gcvPA (Pla8534_51420); glycine cleavage system P protein (glycine dehydrogenase) subunit 2: gcvPB (Pla8534_51410); dihydrolipoyl dehydrogenase: lpdA (Pla8534_12790); glycine cleavage system T protein (aminomethyltransferase): gcvT_1 (Pla8534_45350); glycine cleavage system H protein: gcvH_1 (Pla8534_45360), gcvH_2 (Pla8534_61480).
* Glycolate => Glyoxylate. Glycolate + Acceptor <=> Glyoxylate + Reduced acceptor (R00476, EC 1.1.99.14). Catalysed by glycolate dehydrogenase FAD-linked subunit: Pla8534_41900; glycolate dehydrogenase FAD-binding subunit: Pla8534_20800; glycolate dehydrogenase iron-sulfur subunit: lutA_2.
* Glycolate <=> Glyoxylate. Glycolate + NAD+ <=> Glyoxylate + NADH + H+ (R00717, EC 1.1.1.26). Catalysed by glyoxylate reductase: ghrB_1, ghrB_2.
* L-Glutamate => L-Glutamine. ATP + L-Glutamate + Ammonia <=> ADP + Orthophosphate + L-Glutamine (R00253, EC 6.3.1.2). Catalysed by glutamine synthetase: glnA (Pla8534_33450), glnII (Pla8534_52080).
* D-Glycerate => 2-Phospho-D-glycerate. D-Glycerate + ATP <=> 2-Phospho-D-glycerate + ADP (R08572, EC 2.7.1.165). Catalysed by glycerate 2-kinase: ttuD (Pla8534_60850).
* Acetate => Acetyl-CoA. ATP + Acetate + CoA <=> AMP + Diphosphate + Acetyl-CoA (R00235, EC 6.2.1.1). Catalysed by acetyl-CoA synthetase: acsA (Pla8534_20080).
* 4-Hydroxy-2-oxoglutarate <=> Pyruvate + Glyoxylate (R00470, EC 4.1.3.16, 4.1.3.42). Catalysed by 2-dehydro-3-deoxyphosphogluconate aldolase / (4S)-4-hydroxy-2-oxoglutarate aldolase: kdgA (Pla8534_35440); 4-hydroxy-2-oxoglutarate aldolase: dapA_3 (Pla8534_42110).
* N-Formylderivatives => Formate. 10-Formyltetrahydrofolate + H2O <=> Formate + Tetrahydrofolate (R00944, EC 3.5.1.10). Catalysed by formyltetrahydrofolate deformylase: purU (Pla8534_26590).
* meso-Tartaric acid <=> 2-Hydroxy-3-oxosuccinate. meso-Tartaric acid + NAD+ <=> 2-Hydroxy-3-oxosuccinate + NADH + H+ (R02545, EC 1.1.1.93). Catalysed by tartrate dehydrogenase/decarboxylase / D-malate dehydrogenase: dmlA (Pla8534_57540).
* (R,R)-Tartaric acid <=> 2-Hydroxy-3-oxosuccinate. (R,R)-Tartaric acid + NAD+ <=> 2-Hydroxy-3-oxosuccinate + NADH + H+ (R06180, EC 1.1.1.93). Catalysed by tartrate dehydrogenase/decarboxylase / D-malate dehydrogenase: dmlA.

This pathway is Glyoxylate and dicarboxylate metabolism - Lignipirellula cremea.
KEGG pathway lcre00630
Class: Metabolism > Carbohydrate metabolism

Modules complete in this genome:
* Glycine cleavage system (M00621)
